L-valine biosynthesis in Lentibacillus halodurans

Class: Amino-acid biosynthesis. Proteins placed by automatic annotation (unreviewed entries).

Sub-pathway: L-valine from pyruvate
Step 1 of 4: acetolactate synthase (EC 2.2.1.6). Genes: SAMN04488072_107103 (A0A1I0YFK7), SAMN04488072_107102 (A0A1I0YHA3)
  2 pyruvate + H(+) = (2S)-2-acetolactate + CO2 [RHEA:25249]
Step 2 of 4: ketol-acid reductoisomerase (NADP(+)) (EC 1.1.1.86); ketol-acid reductoisomerase [NAD(P)(+)] (EC 1.1.1.383). Genes: ilvC (SAMN04488072_107104, A0A1I0YGS3)
  (2R)-2,3-dihydroxy-3-methylbutanoate + NADP(+) = (2S)-2-acetolactate + NADPH + H(+) [RHEA:22068]
  (2R,3R)-2,3-dihydroxy-3-methylpentanoate + NADP(+) = (S)-2-ethyl-2-hydroxy-3-oxobutanoate + NADPH + H(+) [RHEA:13493]
Step 3 of 4: dihydroxy-acid dehydratase (EC 4.2.1.9). Genes: ilvD (SAMN04488072_107101, A0A1I0YEC4)
  (2R)-2,3-dihydroxy-3-methylbutanoate = 3-methyl-2-oxobutanoate + H2O [RHEA:24809]
  (2R,3R)-2,3-dihydroxy-3-methylpentanoate = (S)-3-methyl-2-oxopentanoate + H2O [RHEA:27694]
Step 4 of 4: branched-chain-amino-acid transaminase (EC 2.6.1.42). Genes: SAMN04488072_10799 (A0A1I0YFC3)
  L-valine + 2-oxoglutarate = 3-methyl-2-oxobutanoate + L-glutamate [RHEA:24813]
  L-leucine + 2-oxoglutarate = 4-methyl-2-oxopentanoate + L-glutamate [RHEA:18321]
  L-isoleucine + 2-oxoglutarate = (S)-3-methyl-2-oxopentanoate + L-glutamate [RHEA:24801]
